Organism: Avicennia marina
Source: MapMan bin assignment (PLAZA 5.0)

Genes assigned to this bin (2):
- MSTRG.10985
- MSTRG.9498

MapMan bin: Cell wall organisation > cutin and suberin > cuticular lipid formation > omega-hydroxy fatty acyl dehydrogenase
Identifier: 21.9.1.4
Parent bin: Cell wall organisation > cutin and suberin > cuticular lipid formation
